Organism: Spongiactinospora rosea. Proteins placed by automatic annotation (unreviewed entries).

Sub-pathway: dUMP from dCTP
Step 1 of 1: dCTP deaminase (dUMP-forming) (EC 3.5.4.30). Genes: dcd (DP939_04390, A0A366M6X2)
  dCTP + 2 H2O = dUMP + NH4(+) + diphosphate [RHEA:19205]

Sub-pathway: dUMP from dCTP (dUTP route)
Step 2 of 2: dUTP diphosphatase (EC 3.6.1.23). Genes: dut (DP939_12985, A0A366M1I4)
  dUTP + H2O = dUMP + diphosphate + H(+) [RHEA:10248]

Pathway: dUMP biosynthesis (pyrimidine metabolism) in Spongiactinospora rosea.
